Organism: Desulfovibrio fairfieldensis. Proteins placed by automatic annotation (unreviewed entries).

Sub-pathway: 2-hydroxy-3-oxobutyl phosphate from D-ribulose 5-phosphate
Step 1 of 1: 3,4-dihydroxy-2-butanone-4-phosphate synthase (EC 4.1.99.12). Genes: ribB (AXF13_14300, A0A0X8JLZ8)
  D-ribulose 5-phosphate = (2S)-2-hydroxy-3-oxobutyl phosphate + formate + H(+) [RHEA:18457]
Step 1 of 1: 3,4-dihydroxy-2-butanone-4-phosphate synthase (EC 4.1.99.12); GTP cyclohydrolase II (EC 3.5.4.25). Genes: ribBA (AXF13_11210, A0A0X8JKU8)
  D-ribulose 5-phosphate = (2S)-2-hydroxy-3-oxobutyl phosphate + formate + H(+) [RHEA:18457]
  GTP + 4 H2O = 2,5-diamino-6-hydroxy-4-(5-phosphoribosylamino)-pyrimidine + formate + 2 phosphate + 3 H(+) [RHEA:23704]

Sub-pathway: 5-amino-6-(D-ribitylamino)uracil from GTP
Step 2 of 4: diaminohydroxyphosphoribosylaminopyrimidine deaminase (EC 3.5.4.26); 5-amino-6-(5-phosphoribosylamino)uracil reductase (EC 1.1.1.193). Genes: AXF13_03840 (A0A0X8JIA2)
  2,5-diamino-6-hydroxy-4-(5-phosphoribosylamino)-pyrimidine + H2O + H(+) = 5-amino-6-(5-phospho-D-ribosylamino)uracil + NH4(+) [RHEA:21868]
  5-amino-6-(5-phospho-D-ribitylamino)uracil + NADP(+) = 5-amino-6-(5-phospho-D-ribosylamino)uracil + NADPH + H(+) [RHEA:17845]

Sub-pathway: riboflavin from 2-hydroxy-3-oxobutyl phosphate and 5-amino-6-(D-ribitylamino)uracil
Step 1 of 2: 6,7-dimethyl-8-ribityllumazine synthase (EC 2.5.1.78). Genes: ribH (AXF13_03830, A0A0X8JJ50)
  (2S)-2-hydroxy-3-oxobutyl phosphate + 5-amino-6-(D-ribitylamino)uracil = 6,7-dimethyl-8-(1-D-ribityl)lumazine + phosphate + 2 H2O + H(+) [RHEA:26152]

Pathway: riboflavin biosynthesis (cofactor biosynthesis) in Desulfovibrio fairfieldensis.
